Creatine biosynthesis in Sordaria macrospora k-hell

Class: Amine and polyamine biosynthesis. Proteins placed by automatic annotation (unreviewed entries).

Other members. Genes: SMAC_06919 (F7W7D0)
